Pentose phosphate pathway in Fundicoccus ignavus

Class: Carbohydrate degradation. Proteins placed by automatic annotation (unreviewed entries).

Sub-pathway: D-ribose 5-phosphate from D-ribulose 5-phosphate (non-oxidative stage)
Step 1 of 1: ribose-5-phosphate isomerase (EC 5.3.1.6). Genes: rpiA (GIY09_10030, A0A6I2GK20)
  aldehydo-D-ribose 5-phosphate = D-ribulose 5-phosphate [RHEA:14657]

Sub-pathway: D-ribulose 5-phosphate from D-glucose 6-phosphate (oxidative stage)
Step 1 of 3: glucose-6-phosphate dehydrogenase (NADP(+)) (EC 1.1.1.49); glucose-6-phosphate dehydrogenase [NAD(P)(+)] (EC 1.1.1.363). Genes: zwf (GIY09_03050, A0A6I2GJW2)
  D-glucose 6-phosphate + NADP(+) = 6-phospho-D-glucono-1,5-lactone + NADPH + H(+) [RHEA:15841]
Step 3 of 3: phosphogluconate dehydrogenase (NADP(+)-dependent, decarboxylating) (EC 1.1.1.44). Genes: gndA (GIY09_02985, A0A6I2GMV4)
  6-phospho-D-gluconate + NADP(+) = D-ribulose 5-phosphate + CO2 + NADPH [RHEA:10116]
